Organism: Spongiactinospora rosea. Proteins placed by automatic annotation (unreviewed entries).

Member: cytochrome-c oxidase (EC 7.1.1.9). Genes: ctaD (DP939_43565, A0A366LJ64), ctaD (DP939_10440, A0A366M348)
  4 Fe(II)-[cytochrome c] + O2 + 8 H(+)(in) = 4 Fe(III)-[cytochrome c] + 2 H2O + 4 H(+)(out) [RHEA:11436]

Pathway: oxidative phosphorylation (energy metabolism) in Spongiactinospora rosea.
